A KEGG organism pathway
Organism: Desulfosporosinus acidiphilus (Prokaryotes > Bacteria > Clostridia > Desulfosporosinus)
Genes are placed on KEGG's reference pathway by orthology. The organism may not use every step.

Reaction sequence 1 (genes listed for only part of it):
(1) Palmitoyl-CoA => trans-Hexadec-2-enoyl-CoA. Palmitoyl-CoA + FAD <=> trans-Hexadec-2-enoyl-CoA + FADH2 (R01279, EC 1.3.8.7). Catalysed by acyl-CoA dehydrogenase: Desaci_1053.
(2) trans-Hexadec-2-enoyl-CoA <=> (S)-3-Hydroxyhexadecanoyl-CoA. Reaction R04738. No gene is listed for this step.
(3) (S)-3-Hydroxyhexadecanoyl-CoA <=> 3-Oxopalmitoyl-CoA. (S)-3-Hydroxyhexadecanoyl-CoA + NAD+ <=> 3-Oxopalmitoyl-CoA + NADH + H+ (R04737, EC 1.1.1.35). Catalysed by 3-hydroxyacyl-CoA dehydrogenase: Desaci_2228, Desaci_0706.
(4) 3-Oxopalmitoyl-CoA <=> Tetradecanoyl-CoA + Acetyl-CoA. Tetradecanoyl-CoA + Acetyl-CoA <=> CoA + 3-Oxopalmitoyl-CoA (R03991, EC 2.3.1.16). Catalysed by acetyl-CoA acyltransferase: Desaci_0707, Desaci_2229, Desaci_1191, Desaci_2342.
(5) Tetradecanoyl-CoA => trans-Tetradec-2-enoyl-CoA. Tetradecanoyl-CoA + FAD <=> trans-Tetradec-2-enoyl-CoA + FADH2 (R03990, EC 1.3.8.7). Catalysed by acyl-CoA dehydrogenase: Desaci_1053.
(6) trans-Tetradec-2-enoyl-CoA <=> (S)-3-Hydroxytetradecanoyl-CoA. Reaction R04740. No gene is listed for this step.
(7) (S)-3-Hydroxytetradecanoyl-CoA <=> 3-Oxotetradecanoyl-CoA. (S)-3-Hydroxytetradecanoyl-CoA + NAD+ <=> 3-Oxotetradecanoyl-CoA + NADH (R04739, EC 1.1.1.35). Catalysed by 3-hydroxyacyl-CoA dehydrogenase: Desaci_2228, Desaci_0706.
(8) 3-Oxotetradecanoyl-CoA <=> Lauroyl-CoA + Acetyl-CoA. Lauroyl-CoA + Acetyl-CoA <=> CoA + 3-Oxotetradecanoyl-CoA (R03858, EC 2.3.1.16). Catalysed by acetyl-CoA acyltransferase: Desaci_0707, Desaci_2229, Desaci_1191, Desaci_2342.
(9) Lauroyl-CoA => 2-trans-Dodecenoyl-CoA. Lauroyl-CoA + FAD <=> 2-trans-Dodecenoyl-CoA + FADH2 (R03857, EC 1.3.8.7). Catalysed by acyl-CoA dehydrogenase: Desaci_1053.
(10) 2-trans-Dodecenoyl-CoA <=> (S)-3-Hydroxydodecanoyl-CoA. Reaction R04170. No gene is listed for this step.
(11) (S)-3-Hydroxydodecanoyl-CoA <=> 3-Oxododecanoyl-CoA. (S)-3-Hydroxydodecanoyl-CoA + NAD+ <=> 3-Oxododecanoyl-CoA + NADH + H+ (R04741, EC 1.1.1.35). Catalysed by 3-hydroxyacyl-CoA dehydrogenase: Desaci_2228, Desaci_0706.
(12) 3-Oxododecanoyl-CoA <=> Decanoyl-CoA + Acetyl-CoA. Decanoyl-CoA + Acetyl-CoA <=> CoA + 3-Oxododecanoyl-CoA (R04742, EC 2.3.1.16). Catalysed by acetyl-CoA acyltransferase: Desaci_0707, Desaci_2229, Desaci_1191, Desaci_2342.
(13) Decanoyl-CoA => trans-Dec-2-enoyl-CoA. Decanoyl-CoA + FAD <=> trans-Dec-2-enoyl-CoA + FADH2 (R04754, EC 1.3.8.7). Catalysed by acyl-CoA dehydrogenase: Desaci_1053.
(14) trans-Dec-2-enoyl-CoA <=> (S)-Hydroxydecanoyl-CoA. Reaction R04744. No gene is listed for this step.
(15) (S)-Hydroxydecanoyl-CoA <=> 3-Oxodecanoyl-CoA. (S)-Hydroxydecanoyl-CoA + NAD+ <=> 3-Oxodecanoyl-CoA + NADH + H+ (R04743, EC 1.1.1.35). Catalysed by 3-hydroxyacyl-CoA dehydrogenase: Desaci_2228, Desaci_0706.
(16) 3-Oxodecanoyl-CoA <=> Octanoyl-CoA + Acetyl-CoA. Octanoyl-CoA + Acetyl-CoA <=> CoA + 3-Oxodecanoyl-CoA (R03778, EC 2.3.1.16). Catalysed by acetyl-CoA acyltransferase: Desaci_0707, Desaci_2229, Desaci_1191, Desaci_2342.
(17) Octanoyl-CoA => trans-Oct-2-enoyl-CoA. Octanoyl-CoA + FAD <=> trans-Oct-2-enoyl-CoA + FADH2 (R03777, EC 1.3.8.7). Catalysed by acyl-CoA dehydrogenase: Desaci_1053.
(18) trans-Oct-2-enoyl-CoA <=> (S)-3-Hydroxyoctanoyl-CoA. Reaction R04746. No gene is listed for this step.
(19) (S)-3-Hydroxyoctanoyl-CoA <=> 3-Oxooctanoyl-CoA. (S)-3-Hydroxyoctanoyl-CoA + NAD+ <=> 3-Oxooctanoyl-CoA + NADH + H+ (R04745, EC 1.1.1.35). Catalysed by 3-hydroxyacyl-CoA dehydrogenase: Desaci_2228, Desaci_0706.
(20) 3-Oxooctanoyl-CoA <=> Hexanoyl-CoA + Acetyl-CoA. Hexanoyl-CoA + Acetyl-CoA <=> CoA + 3-Oxooctanoyl-CoA (R04747, EC 2.3.1.16). Catalysed by acetyl-CoA acyltransferase: Desaci_0707, Desaci_2229, Desaci_1191, Desaci_2342.
(21) Hexanoyl-CoA => trans-Hex-2-enoyl-CoA. Hexanoyl-CoA + FAD <=> trans-Hex-2-enoyl-CoA + FADH2 (R04751, EC 1.3.8.1, 1.3.8.7). Catalysed by butyryl-CoA dehydrogenase: Desaci_2926; acyl-CoA dehydrogenase: Desaci_1053.
(22) trans-Hex-2-enoyl-CoA <=> (S)-Hydroxyhexanoyl-CoA. Reaction R04749. No gene is listed for this step.
(23) (S)-Hydroxyhexanoyl-CoA <=> 3-Oxohexanoyl-CoA. (S)-Hydroxyhexanoyl-CoA + NAD+ <=> 3-Oxohexanoyl-CoA + NADH + H+ (R04748, EC 1.1.1.35). Catalysed by 3-hydroxyacyl-CoA dehydrogenase: Desaci_2228, Desaci_0706.
(24) 3-Oxohexanoyl-CoA <=> Butanoyl-CoA + Acetyl-CoA. Acetyl-CoA + Butanoyl-CoA <=> CoA + 3-Oxohexanoyl-CoA (R01177, EC 2.3.1.16, 2.3.1.9). Catalysed by acetyl-CoA C-acetyltransferase: Desaci_2605, Desaci_2925, Desaci_0427, Desaci_0699, Desaci_0702, Desaci_2717, Desaci_2721, Desaci_3612; acetyl-CoA acyltransferase: Desaci_0707, Desaci_2229, Desaci_1191, Desaci_2342.
(25) Butanoyl-CoA => Crotonoyl-CoA. Butanoyl-CoA + FAD <=> FADH2 + Crotonoyl-CoA (R01175, EC 1.3.8.1, 1.3.8.7). Catalysed by butyryl-CoA dehydrogenase: Desaci_2926; acyl-CoA dehydrogenase: Desaci_1053.
(26) Crotonoyl-CoA <=> (S)-3-Hydroxybutanoyl-CoA. Reaction R03026. No gene is listed for this step.
(27) (S)-3-Hydroxybutanoyl-CoA <=> Acetoacetyl-CoA. (S)-3-Hydroxybutanoyl-CoA + NAD+ <=> Acetoacetyl-CoA + NADH + H+ (R01975, EC 1.1.1.35). Catalysed by 3-hydroxyacyl-CoA dehydrogenase: Desaci_2228, Desaci_0706.
(28) Acetoacetyl-CoA <=> Acetyl-CoA. 2 Acetyl-CoA <=> CoA + Acetoacetyl-CoA (R00238, EC 2.3.1.16, 2.3.1.9). Catalysed by acetyl-CoA C-acetyltransferase: Desaci_2605, Desaci_2925, Desaci_0427, Desaci_0699, Desaci_0702, Desaci_2717, Desaci_2721, Desaci_3612; acetyl-CoA acyltransferase: Desaci_0707, Desaci_2229, Desaci_1191, Desaci_2342.

Further reactions:
- Hexadecanoic acid <=> Palmitoyl-CoA. ATP + Hexadecanoic acid + CoA <=> AMP + Palmitoyl-CoA + Diphosphate (R01280, EC 6.2.1.3). Catalysed by long-chain-fatty-acid---CoA ligase: Desaci_1067, Desaci_1072, Desaci_1076.
- Primary alcohol <=> Aldehyde. Primary alcohol + NAD+ <=> Aldehyde + NADH + H+ (R00623, EC 1.1.1.1). Catalysed by alcohol dehydrogenase: Desaci_2699.
- Aldehyde <=> Fatty acid. Aldehyde + NAD+ + H2O <=> Fatty acid + NADH + H+ (R00631, EC 1.2.1.3). Catalysed by aldehyde dehydrogenase (NAD+): Desaci_3591.

Name of this pathway: Fatty acid degradation - Desulfosporosinus acidiphilus
KEGG pathway dai00071
Class: Metabolism > Lipid metabolism

Modules complete in this genome:
- beta-Oxidation, acyl-CoA synthesis (M00086)
